MapMan bin: Protein translocation > chloroplast > thylakoid membrane SRP insertion system > SRP43-SRP54 transit complex
Species: Chlamydomonas reinhardtii
Database: MapMan bin assignment (PLAZA 5.0)
Identifier: 23.1.7.3
Parent bin: Protein translocation > chloroplast > thylakoid membrane SRP insertion system
Child terms with annotated genes: Protein translocation > chloroplast > thylakoid membrane SRP insertion system > SRP43-SRP54 transit complex > component cpSRP43 (1); Protein translocation > chloroplast > thylakoid membrane SRP insertion system > SRP43-SRP54 transit complex > component cpSRP54 (1)

Protein translocation > chloroplast > thylakoid membrane SRP insertion system > SRP43-SRP54 transit complex > component cpSRP43 (1):
- CHLRE_04g231026v5 (uncharacterized protein)

Protein translocation > chloroplast > thylakoid membrane SRP insertion system > SRP43-SRP54 transit complex > component cpSRP54 (1):
CHLRE_11g479750v5
